Organism: Komagataeibacter rhaeticus. Proteins placed by automatic annotation (unreviewed entries).

Member: trehalose-phosphatase (EC 3.1.3.12). Genes: otsB (GWK63_01665, A0A181C769)
  alpha,alpha-trehalose 6-phosphate + H2O = alpha,alpha-trehalose + phosphate [RHEA:23420]
Other members. Genes: treZ (GWK63_06580, A0A181C9W4)

Pathway: trehalose biosynthesis (glycan biosynthesis) in Komagataeibacter rhaeticus.
